MapMan bin: External stimuli response > carbon dioxide > sensing and signalling > signal transducer kinase (CBC)
Species: Oryza alta
Database: MapMan bin assignment (PLAZA 5.0)
Identifier: 26.2.1.4
Parent bin: External stimuli response > carbon dioxide > sensing and signalling

Genes assigned to this bin (3):
- GWHGAZTO004051
- GWHGAZTO056388
- GWHGAZTO085245
